Organism: Rubrivivax rivuli. Proteins placed by automatic annotation (unreviewed entries).

Sub-pathway: CMP-3-deoxy-D-manno-octulosonate from 3-deoxy-D-manno-octulosonate and CTP
Step 1 of 1: 3-deoxy-manno-octulosonate cytidylyltransferase (EC 2.7.7.38). Genes: kdsB (EOE66_15740, A0A437RFQ7)
  3-deoxy-alpha-D-manno-oct-2-ulosonate + CTP = CMP-3-deoxy-beta-D-manno-octulosonate + diphosphate [RHEA:23448]

Pathway: CMP-3-deoxy-D-manno-octulosonate biosynthesis (nucleotide-sugar biosynthesis) in Rubrivivax rivuli.
